A KEGG organism pathway
Organism: Malania oleifera (Eukaryotes > Plants > Eudicots > Ximeniaceae)
The steps and any description are KEGG's general ones. This genome's genes are matched to them by orthology.

[Reaction sequence 1]
1) L-Glutamate => gamma-L-Glutamyl-L-cysteine. ATP + L-Glutamate + L-Cysteine <=> ADP + Orthophosphate + gamma-L-Glutamyl-L-cysteine (R00894, EC 6.3.2.2). Catalysed by glutamate---cysteine ligase: 131164833.
2) gamma-L-Glutamyl-L-cysteine => Glutathione. ATP + gamma-L-Glutamyl-L-cysteine + Glycine <=> ADP + Orthophosphate + Glutathione (R00497, EC 6.3.2.3). Catalysed by glutathione synthase: 131154001.

[Further reactions]
  gamma-L-Glutamyl-L-cysteine => L-Cysteine + 5-Oxoproline. gamma-L-Glutamyl-L-cysteine <=> 5-Oxoproline + L-Cysteine (R02743, EC 4.3.2.9). Catalysed by gamma-glutamylcyclotransferase, plant: 131152108, 131163136.
  5-Oxoproline => L-Glutamate. ATP + 5-Oxoproline + 2 H2O <=> ADP + Orthophosphate + L-Glutamate (R00251, EC 3.5.2.9). Catalysed by 5-oxoprolinase (ATP-hydrolysing): 131160113.
  NADPH + Glutathione disulfide => NADP+ + Glutathione. 2 Glutathione + NADP+ <=> Glutathione disulfide + NADPH + H+ (R00115, EC 1.8.1.7). Catalysed by glutathione reductase (NADPH): 131151783, 131155687.
  Glutathione => Glutathione disulfide. Hydrogen peroxide + 2 Glutathione <=> Glutathione disulfide + 2 H2O (R00274, EC 1.11.1.9). Catalysed by glutathione peroxidase: 131150259, 131150317, 131156742, 131164841, 131164843, 131164844.
  Glutathione => Cys-Gly + L-Glutamate. Glutathione + H2O <=> Cys-Gly + L-Glutamate (R00494, EC 3.4.19.13). Catalysed by gamma-glutamyltranspeptidase / glutathione hydrolase / leukotriene-C4 hydrolase: 131157475, 131159907, 131160504.
  Cys-Gly => Glycine + L-Cysteine. Cys-Gly + H2O <=> L-Cysteine + Glycine (R00899, EC 3.4.11.1, 3.4.11.2). Catalysed by leucyl aminopeptidase: 131158891; aminopeptidase N: 131164412.
  Glutathione <=> Glutathione disulfide. Dehydroascorbate + 2 Glutathione <=> Glutathione disulfide + Ascorbate (R01108, EC 1.8.5.1). Catalysed by glutathione dehydrogenase/transferase: 131160419, 131165588.
  Glutathione + L-Amino acid => (5-L-Glutamyl)-L-amino acid + Cys-Gly. Glutathione + L-Amino acid <=> Cys-Gly + (5-L-Glutamyl)-L-amino acid (R01262, EC 2.3.2.2). Catalysed by gamma-glutamyltranspeptidase / glutathione hydrolase / leukotriene-C4 hydrolase: 131157475, 131159907, 131160504.
  (5-L-Glutamyl)-L-amino acid <=> 5-Oxoproline + L-Amino acid (R03749, EC 4.3.2.9). Catalysed by gamma-glutamylcyclotransferase, plant: 131152108, 131163136.
  RX + Glutathione => R-S-Glutathione. RX + Glutathione <=> Halide + R-S-Glutathione (R03522, EC 2.5.1.18). Catalysed by glutathione S-transferase: 131144252, 131144515, 131151202, 131151331, 131151848, 131151850, 131151851, 131152176, 131154800, 131155529, 131156063, 131156347, 131157191, 131157194, 131157196, 131159265, 131160080, 131160949, 131161432, 131162146, 131163874, 131163875, 131163878, 131164400, 131164851, 131167071, 131167297, 131167298, 131167299, 131167300, 131167301, 131167302, 131167303, 131167304, 131167306, 131167307, 131167308, 131167309, 131167903, 131167904; glutathione dehydrogenase/transferase: 131160419, 131165588.
  R-S-Glutathione => R-S-Cysteinylglycine + L-Glutamate. R-S-Glutathione + H2O <=> R-S-Cysteinylglycine + L-Glutamate (R03916, EC 2.3.2.2). Catalysed by gamma-glutamyltranspeptidase / glutathione hydrolase / leukotriene-C4 hydrolase: 131157475, 131159907, 131160504.
  R-S-Cysteinylglycine => S-Substituted L-cysteine + Glycine. R-S-Cysteinylglycine + H2O <=> S-Substituted L-cysteine + Glycine (R04951, EC 3.4.11.1, 3.4.11.2). Catalysed by leucyl aminopeptidase: 131158891; aminopeptidase N: 131164412.
  Glutathione => Glutathione disulfide. 2 Glutathione + ROOH <=> Glutathione disulfide + H2O + ROH (R12578, EC 1.11.1.27). Catalysed by peroxiredoxin 6: 131151689.
  Tryparedoxin => Tryparedoxin disulfide. 2'-Deoxyribonucleoside diphosphate + Tryparedoxin disulfide + H2O <=> Ribonucleoside diphosphate + Tryparedoxin (R08363, EC 1.17.4.1). Catalysed by ribonucleoside-diphosphate reductase subunit M1: 131160456; ribonucleoside-diphosphate reductase subunit M2: 131150234, 131154900, 131155309, 131168333.
  Trypanothione => Trypanothione disulfide. 2'-Deoxyribonucleoside diphosphate + Trypanothione disulfide + H2O <=> Ribonucleoside diphosphate + Trypanothione (R08364, EC 1.17.4.1). Catalysed by ribonucleoside-diphosphate reductase subunit M1: 131160456; ribonucleoside-diphosphate reductase subunit M2: 131150234, 131154900, 131155309, 131168333.
  NADP+ => NADPH. Isocitrate + NADP+ <=> 2-Oxoglutarate + CO2 + NADPH + H+ (R00267, EC 1.1.1.42). Catalysed by isocitrate dehydrogenase: 131144890, 131159720, 131168462.
  NADP+ => NADPH. 6-Phospho-D-gluconate + NADP+ <=> D-Ribulose 5-phosphate + CO2 + NADPH + H+ (R01528, EC 1.1.1.44). Catalysed by 6-phosphogluconate dehydrogenase: 131154567, 131158434.
  NADP+ => NADPH. beta-D-Glucose 6-phosphate + NADP+ <=> D-Glucono-1,5-lactone 6-phosphate + NADPH + H+ (R02736, EC 1.1.1.363, 1.1.1.49). Catalysed by glucose-6-phosphate 1-dehydrogenase: 131144802, 131149424, 131154382, 131167831.
  Ascorbate => Dehydroascorbate. Ascorbate + Hydrogen peroxide <=> Dehydroascorbate + 2 H2O (R00644, EC 1.11.1.11). Catalysed by L-ascorbate peroxidase: 131148126, 131152101, 131155806, 131156655, 131161961, 131167932.
  L-Ornithine => Putrescine. L-Ornithine <=> Putrescine + CO2 (R00670, EC 4.1.1.17). Catalysed by ornithine decarboxylase: 131162142.
  Putrescine => Spermidine. S-Adenosylmethioninamine + Putrescine <=> 5'-Methylthioadenosine + Spermidine (R01920, EC 2.5.1.16). Catalysed by spermidine synthase: 131144345, 131145415, 131146282.
  Cadaverine => Aminopropylcadaverine. S-Adenosylmethioninamine + Cadaverine <=> 5'-Methylthioadenosine + Aminopropylcadaverine (R08359, EC 2.5.1.16). Catalysed by spermidine synthase: 131144345, 131145415, 131146282.

[Compounds on the reference map, across all species]
NADPH; NADP+; Acetyl-CoA; L-Glutamate; Glycine; Glutathione; Ascorbate; L-Ornithine; L-Cysteine; Glutathione disulfide; Putrescine; L-Amino acid; Spermidine; gamma-L-Glutamyl-L-cysteine; Spermine; RX; Cys-Gly; Cadaverine; 5-Oxoproline; Trypanothione; R-S-Glutathione; Trypanothione disulfide; Bis-gamma-glutamylcystine; (5-L-Glutamyl)-L-amino acid; Dehydroascorbate; S-Substituted L-cysteine; S-Substituted N-acetyl-L-cysteine; R-S-Cysteinylglycine; Glutathionylspermidine; Glutathionylspermine; Bis(glutathionyl)spermine; Bis(glutathionyl)spermine disulfide; Aminopropylcadaverine; Glutathionylaminopropylcadaverine; Homotrypanothione; Homotrypanothione disulfide; Tryparedoxin; Tryparedoxin disulfide

Name of this pathway: Glutathione metabolism - Malania oleifera
KEGG pathway mof00480
Class: Metabolism > Metabolism of other amino acids

[Modules complete in this genome]
  Glutathione biosynthesis, glutamate => glutathione (M00118)

[Related pathways]
  Arginine biosynthesis; Alanine, aspartate and glutamate metabolism; Cysteine and methionine metabolism; Taurine and hypotaurine metabolism; Cyanoamino acid metabolism
